# DNA damage response > nucleotide excision repair (NER) > multi-functional TFIIh complex > core module > subunit TFB5

Organism: Eucalyptus grandis
Source: MapMan bin assignment (PLAZA 5.0)

Genes assigned to this bin (1):
- LOC104443736 (general transcription and DNA repair factor IIH subunit TFB5)

Identifier: 14.6.3.2.7
Parent bin: DNA damage response > nucleotide excision repair (NER) > multi-functional TFIIh complex > core module
